Thiamine diphosphate biosynthesis in Fistulifera solaris

Class: Cofactor biosynthesis. Proteins placed by automatic annotation (unreviewed entries).

Member. Genes: FisN_6Lh163 (A0A1Z5J695), FisN_6Hh163 (A0A1Z5JNE9), FisN_2Lh420 (A0A1Z5JP95), FisN_2Lh421 (A0A1Z5JPC6), FisN_2Lh419 (A0A1Z5JPP1), FisN_2Hh420 (A0A1Z5KK55), FisN_2Hh419 (A0A1Z5KKB7), FisN_2Hh421 (A0A1Z5KKJ7), FisN_27Hu127 (A0A1Z5KQ32)
  N(6)-(pyridoxal phosphate)-L-lysyl-[4-amino-5-hydroxymethyl-2-methylpyrimidine phosphate synthase] + L-histidyl-[4-amino-5-hydroxymethyl-2-methylpyrimidine phosphate synthase] + 2 Fe(3+) + 4 H2O = L-lysyl-[4-amino-5-hydroxymethyl-2-methylpyrimidine phosphate synthase] + (2S)-2-amino-5-hydroxy-4-oxopentanoyl-[4-amino-5-hydroxymethyl-2-methylpyrimidine phosphate synthase] + 4-amino-2-methyl-5-(phosphooxymethyl)pyrimidine + 3-oxopropanoate + 2 Fe(2+) + 2 H(+) [RHEA:65756]
